Organism: Gossypium hirsutum
Source: MapMan bin assignment (PLAZA 5.0)

Genes assigned to this bin (12):
Gohir.D08G065300, Gohir.A11G201200, Gohir.D11G055500, Gohir.A11G052100, Gohir.A08G056000, Gohir.A12G099300, Gohir.D12G083100, Gohir.A08G028500, Gohir.D11G221500, Gohir.A12G086900, Gohir.D12G102300, Gohir.D08G039200

MapMan bin: Vesicle trafficking > post-Golgi trafficking > vesicle tethering > RAB-GTPase activities > H-class RAB GTPase
Identifier: 22.3.4.1.8
Parent bin: Vesicle trafficking > post-Golgi trafficking > vesicle tethering > RAB-GTPase activities
